Organism: Punica granatum
Source: MapMan bin assignment (PLAZA 5.0)

Genes assigned to this bin (1):
- PGR031G3212

MapMan bin: RNA processing > organelle machinery > RNA modification > C-to-U RNA editing > PPR-type RNA editing factor activities > RNA editing factor (MEF18)
Identifier: 16.11.3.3.4.13
Parent bin: RNA processing > organelle machinery > RNA modification > C-to-U RNA editing > PPR-type RNA editing factor activities
